Adenosylcobalamin biosynthesis in Streptomyces curacoi

Class: Cofactor biosynthesis. Proteins placed by automatic annotation (unreviewed entries).

Sub-pathway: cob(II)yrinate a,c-diamide from precorrin-2 (aerobic route)
Step 9 of 10: hydrogenobyrinic acid a,c-diamide synthase (glutamine-hydrolyzing) (EC 6.3.5.9). Genes: cobB (AQI70_00360, A0A117PM69)
  hydrogenobyrinate + 2 L-glutamine + 2 ATP + 2 H2O = hydrogenobyrinate a,c-diamide + 2 L-glutamate + 2 ADP + 2 phosphate + 2 H(+) [RHEA:12544]

Sub-pathway: cob(II)yrinate a,c-diamide from sirohydrochlorin (anaerobic route)
Step 6 of 10: cobalt-precorrin-5B (C(1))-methyltransferase (EC 2.1.1.195). Genes: cbiD (AQI70_12740, A0A117PEP0)
  Co-precorrin-5B + S-adenosyl-L-methionine = Co-precorrin-6A + S-adenosyl-L-homocysteine [RHEA:26285]

Sub-pathway: adenosylcobalamin from cob(II)yrinate a,c-diamide
Step 2 of 7: corrinoid adenosyltransferase (EC 2.5.1.17). Genes: AQI70_29495 (A0A117P0K4)
  2 cob(II)alamin + reduced [electron-transfer flavoprotein] + 2 ATP = 2 adenosylcob(III)alamin + 2 triphosphate + oxidized [electron-transfer flavoprotein] + 3 H(+) [RHEA:28671]
  2 cob(II)yrinate a,c diamide + reduced [electron-transfer flavoprotein] + 2 ATP = 2 adenosylcob(III)yrinate a,c-diamide + 2 triphosphate + oxidized [electron-transfer flavoprotein] + 3 H(+) [RHEA:11528]
Step 5 of 7: adenosylcobinamide-phosphate guanylyltransferase (EC 2.7.7.62); adenosylcobinamide kinase (EC 2.7.1.156). Genes: AQI70_02375 (A0A124H864)
  adenosylcob(III)inamide phosphate + GTP + H(+) = adenosylcob(III)inamide-GDP + diphosphate [RHEA:22712]
  adenosylcob(III)inamide + GTP = adenosylcob(III)inamide phosphate + GDP + H(+) [RHEA:15765]
  adenosylcob(III)inamide + ATP = adenosylcob(III)inamide phosphate + ADP + H(+) [RHEA:15769]
Step 7 of 7: adenosylcobinamide-GDP ribazoletransferase (EC 2.7.8.26). Genes: cobS (AQI70_02400, A0A117PMF0)
  alpha-ribazole + adenosylcob(III)inamide-GDP = adenosylcob(III)alamin + GMP + H(+) [RHEA:16049]
  alpha-ribazole 5'-phosphate + adenosylcob(III)inamide-GDP = adenosylcob(III)alamin 5'-phosphate + GMP + H(+) [RHEA:23560]

Not placed at a step:
Other members. Genes: AQI70_12725 (A0A117PEP8), cobH (AQI70_12720, A0A117PEQ2), AQI70_12735 (A0A117PEU1), AQI70_12750 (A0A117PF08), AQI70_00375 (A0A117PLE6), AQI70_00380 (A0A117PLG3), AQI70_00385 (A0A117PMC3), AQI70_26790 (A0A124GXP1), cbiM (AQI70_12770, A0A124H4J2), cbiN (AQI70_12775, A0A124H4J8), cobD (AQI70_00335, A0A124H7U4), cobQ (AQI70_00340, A0A124H7U6), AQI70_00365 (A0A124H7U7)
